# Glutathione metabolism - Limnobaculum zhutongyuii
KEGG pathway prag00480
Organism: Limnobaculum zhutongyuii (Prokaryotes > Bacteria > Enterobacteria > Limnobaculum)
Genes are placed on KEGG's reference pathway by orthology. The organism may not use every step.
Class: Metabolism > Metabolism of other amino acids

[Glutathione biosynthesis, glutamate => glutathione (module M00118, complete in this genome)]
1. L-Glutamate => gamma-L-Glutamyl-L-cysteine. ATP + L-Glutamate + L-Cysteine <=> ADP + Orthophosphate + gamma-L-Glutamyl-L-cysteine (R00894, EC 6.3.2.2). Catalysed by glutamate---cysteine ligase: EKN56_16830.
2. gamma-L-Glutamyl-L-cysteine => Glutathione. ATP + gamma-L-Glutamyl-L-cysteine + Glycine <=> ADP + Orthophosphate + Glutathione (R00497, EC 6.3.2.3). Catalysed by glutathione synthase: EKN56_02750.

[Further reactions]
- NADPH + Glutathione disulfide => NADP+ + Glutathione. 2 Glutathione + NADP+ <=> Glutathione disulfide + NADPH + H+ (R00115, EC 1.8.1.7). Catalysed by glutathione reductase (NADPH): gorA (EKN56_19260).
- Glutathione => Glutathione disulfide. Hydrogen peroxide + 2 Glutathione <=> Glutathione disulfide + 2 H2O (R00274, EC 1.11.1.9). Catalysed by glutathione peroxidase: EKN56_04325.
- Glutathione => Cys-Gly + L-Glutamate. Glutathione + H2O <=> Cys-Gly + L-Glutamate (R00494, EC 3.4.19.13). Catalysed by gamma-glutamyltranspeptidase / glutathione hydrolase: EKN56_20675.
- Cys-Gly => Glycine + L-Cysteine. Cys-Gly + H2O <=> L-Cysteine + Glycine (R00899, EC 3.4.11.1, 3.4.11.2, 3.4.11.23, 3.4.13.-). Catalysed by leucyl aminopeptidase: pepA (EKN56_14605); aminopeptidase N: EKN56_04955; dipeptidase D: EKN56_04320; PepB aminopeptidase: pepB (EKN56_17640).
- Glutathione + L-Amino acid => (5-L-Glutamyl)-L-amino acid + Cys-Gly. Glutathione + L-Amino acid <=> Cys-Gly + (5-L-Glutamyl)-L-amino acid (R01262, EC 2.3.2.2). Catalysed by gamma-glutamyltranspeptidase / glutathione hydrolase: EKN56_20675.
- RX + Glutathione => R-S-Glutathione. RX + Glutathione <=> Halide + R-S-Glutathione (R03522, EC 2.5.1.18). Catalysed by glutathione S-transferase: EKN56_01685, gstA (EKN56_08460).
- R-S-Glutathione => R-S-Cysteinylglycine + L-Glutamate. R-S-Glutathione + H2O <=> R-S-Cysteinylglycine + L-Glutamate (R03916, EC 2.3.2.2). Catalysed by gamma-glutamyltranspeptidase / glutathione hydrolase: EKN56_20675.
- R-S-Cysteinylglycine => S-Substituted L-cysteine + Glycine. R-S-Cysteinylglycine + H2O <=> S-Substituted L-cysteine + Glycine (R04951, EC 3.4.11.1, 3.4.11.2, 3.4.11.23, 3.4.13.-). Catalysed by leucyl aminopeptidase: pepA; aminopeptidase N: EKN56_04955; dipeptidase D: EKN56_04320; PepB aminopeptidase: pepB.
- Glutathione => Glutathione disulfide. 2 Glutathione + ROOH <=> Glutathione disulfide + H2O + ROH (R12578, EC 1.11.1.27). Catalysed by glutathione-dependent peroxiredoxin: EKN56_00765.
- NADP+ => NADPH. Isocitrate + NADP+ <=> 2-Oxoglutarate + CO2 + NADPH + H+ (R00267, EC 1.1.1.42). Catalysed by isocitrate dehydrogenase: EKN56_06840.
- NADP+ => NADPH. 6-Phospho-D-gluconate + NADP+ <=> D-Ribulose 5-phosphate + CO2 + NADPH + H+ (R01528, EC 1.1.1.44). Catalysed by 6-phosphogluconate dehydrogenase: gndA (EKN56_05340).
- NADP+ => NADPH. beta-D-Glucose 6-phosphate + NADP+ <=> D-Glucono-1,5-lactone 6-phosphate + NADPH + H+ (R02736, EC 1.1.1.363, 1.1.1.49). Catalysed by glucose-6-phosphate 1-dehydrogenase: zwf (EKN56_08860).
- Putrescine => Spermidine. S-Adenosylmethioninamine + Putrescine <=> 5'-Methylthioadenosine + Spermidine (R01920, EC 2.5.1.16). Catalysed by spermidine synthase: EKN56_17455.
- Cadaverine => Aminopropylcadaverine. S-Adenosylmethioninamine + Cadaverine <=> 5'-Methylthioadenosine + Aminopropylcadaverine (R08359, EC 2.5.1.16). Catalysed by spermidine synthase: EKN56_17455.

[Modules complete in this genome]
- Glutathione biosynthesis, glutamate => glutathione (M00118)
